One subsystem of EMBL GEMs Lactobacillus equi DSM 15833 JCM 10991, a genome-scale metabolic model of Lactobacillus equi DSM 15833 JCM 10991: 3 reactions and 1 gene.
The model file names no subsystems; reactions are grouped by the subsystem or pathway that their identifiers have in BiGG, VMH, KEGG or MetaCyc, so a group may be only a fragment of its pathway.

reaction | equation | compartment | EC | gene rule | PMID
Isoleucine transaminase | 2-Oxoglutarate + L-Isoleucine <-> (S)-3-Methyl-2-oxopentanoate + L-Glutamate | cytosol | 2.6.1.42 | WP_025020810.1 | -
Leucine transaminase | 2-Oxoglutarate + L-Leucine <-> 4-Methyl-2-oxopentanoate + L-Glutamate | cytosol | 2.6.1.67 | WP_025020810.1 | -
Valine transaminase | 2-Oxoglutarate + L-Valine <-> 3-Methyl-2-oxobutanoate + L-Glutamate | cytosol | 2.6.1.6 | WP_025020810.1 | -

Subsystem: Valine, leucine, and isoleucine metabolism